Fatty acid beta-oxidation in Kribbella soli

Class: Lipid metabolism. Proteins placed by automatic annotation (unreviewed entries).

Member: 3-hydroxyacyl-CoA dehydrogenase (EC 1.1.1.35). Genes: E0H45_23810 (A0A4R0H428), E0H45_23450 (A0A4R0H7G3)
  a (3S)-3-hydroxyacyl-CoA + NAD(+) = a 3-oxoacyl-CoA + NADH + H(+) [RHEA:22432]
